One subsystem of EMBL GEMs Actinoplanes derwentensis DSM 43941, a genome-scale metabolic model of Actinoplanes derwentensis DSM 43941: 11 reactions and 15 genes.
The model file names no subsystems; reactions are grouped by the subsystem or pathway that their identifiers have in BiGG, VMH, KEGG or MetaCyc, so a group may be only a fragment of its pathway.

reaction | equation | compartment | EC | gene rule | PMID
2-dehydro-3-deoxy-phosphogluconate aldolase | 2-Dehydro-3-deoxy-D-gluconate 6-phosphate → Glyceraldehyde 3-phosphate + Pyruvate | cytosol | 4.1.2.55 | WP_092554564.1 | -
Transaldolase | Glyceraldehyde 3-phosphate + Sedoheptulose 7-phosphate ⇌ D-Erythrose 4-phosphate + D-Fructose 6-phosphate | cytosol | 2.2.1.2 | WP_092546792.1 | -
Sedoheptulose 1,7-bisphosphate D-glyceraldehyde-3-phosphate-lyase | Sedoheptulose 1,7-bisphosphate ⇌ Dihydroxyacetone phosphate + D-Erythrose 4-phosphate | cytosol | 4.1.2.13 | WP_092545626.1 | -
Transketolase | D-Erythrose 4-phosphate + D-Xylulose 5-phosphate ⇌ D-Fructose 6-phosphate + Glyceraldehyde 3-phosphate | cytosol | 2.2.1.1 | WP_092546791.1 or (WP_092542925.1 and WP_092542927.1) | -
Transketolase | Alpha-D-Ribose 5-phosphate + D-Xylulose 5-phosphate ⇌ Glyceraldehyde 3-phosphate + Sedoheptulose 7-phosphate | cytosol | 2.2.1.1 | WP_092546791.1 or (WP_092542925.1 and WP_092542927.1) | -
Beta-D-Glucose-6-phosphate NADP+ 1-oxoreductase | NADP+ + Beta D glucose 6 phosphate → 6-phospho-D-glucono-1,5-lactone + H+ + NADPH | cytosol | 1.1.1.49 | WP_092540944.1 | -
Glucose 6-phosphate dehydrogenase | D-Glucose 6-phosphate + NADP+ ⇌ 6-phospho-D-glucono-1,5-lactone + H+ + NADPH | cytosol | 1.1.1.49 | WP_092540944.1 or WP_092546190.1 or WP_092546793.1 | -
6-phosphogluconolactonase | 6-phospho-D-glucono-1,5-lactone + H2O → 6-Phospho-D-gluconate + H+ | cytosol | 3.1.1.31 | WP_092546795.1 | -
Phosphogluconate dehydrogenase | 6-Phospho-D-gluconate + NADP+ → CO2 + NADPH + D-Ribulose 5-phosphate | cytosol | 1.1.1.44 | WP_092541182.1 or WP_092550284.1 | -
Ribulose 5-phosphate 3-epimerase | D-Ribulose 5-phosphate ⇌ D-Xylulose 5-phosphate | cytosol | 5.1.3.1 | WP_092555183.1 | -
Ribose-5-phosphate isomerase | Alpha-D-Ribose 5-phosphate ⇌ D-Ribulose 5-phosphate | cytosol | 5.3.1.6 | WP_092547475.1 or WP_092557226.1 | -

Genes: WP_092554564.1, WP_092545626.1, WP_092540944.1, WP_092546190.1, WP_092546793.1, WP_092541182.1, WP_092550284.1, WP_092546795.1, WP_092555183.1, WP_092547475.1, WP_092557226.1, WP_092546792.1, WP_092546791.1, WP_092542925.1, WP_092542927.1

Subsystem: Pentose phosphate pathway